Fluorobenzoate degradation in Bacillus atrophaeus Detrick 3
Subsystem of AGORA2 Bacillus atrophaeus Detrick 3, a genome-scale metabolic model of Bacillus atrophaeus Detrick 3, version 2.01. It holds 3 reactions and 1 gene.

1. 3-fluorocyclohexadiene-cis,cis-1,2-diol-1-carboxylate:NAD+oxidoreductase (decarboxylating)
   3-Fluorocyclohexadiene-cis,cis-1,2-diol-1-carboxylate + Nicotinamide adenine dinucleotide => 3-Fluorocatechol + Carbon dioxide + Nicotinamide adenine dinucleotide - reduced  (cytosol)
   Genes: WP_003327126.1

2. 4-fluorocyclohexadiene-cis,cis-1,2-diol-1-carboxylate:NAD+oxidoreductase (decarboxylating)
   4-Fluorocyclohexadiene-cis,cis-1,2-diol-1-carboxylate + Nicotinamide adenine dinucleotide <=> 4-Fluorocatechol + Carbon dioxide + Nicotinamide adenine dinucleotide - reduced  (cytosol)
   Genes: WP_003327126.1

3. 5-Fluorocyclohexadiene-cis,cis-1,2-diol-1-carboxylate:NAD+oxidoreductase (decarboxylating)
   5-Fluorocyclohexadiene-cis,cis-1,2-diol-1-carboxylate + Nicotinamide adenine dinucleotide <=> 4-Fluorocatechol + Carbon dioxide + Nicotinamide adenine dinucleotide - reduced  (cytosol)
   Genes: WP_003327126.1